Organism: Amycolatopsis alba DSM 44262. Proteins placed by automatic annotation (unreviewed entries).

Member: thymidylate synthase (FAD) (EC 2.1.1.148). Genes: thyX (CFP75_19780, A0A229RRY3)
  dUMP + (6R)-5,10-methylene-5,6,7,8-tetrahydrofolate + NADPH + H(+) = dTMP + (6S)-5,6,7,8-tetrahydrofolate + NADP(+) [RHEA:29043]

Pathway: dTTP biosynthesis (pyrimidine metabolism) in Amycolatopsis alba DSM 44262.
